MapMan bin: Cellular respiration > glycolysis > cytosolic glycolysis > enolase
Species: Phyllostachys edulis
Database: MapMan bin assignment (PLAZA 5.0)
Identifier: 2.1.1.7
Parent bin: Cellular respiration > glycolysis > cytosolic glycolysis

Genes assigned to this bin (2):
- PH02Gene03493
- PH02Gene00228
